Protoheme biosynthesis in Pseudonocardia benzenivorans CB1190

Class: Porphyrin-containing compound metabolism. Proteins placed by automatic annotation (unreviewed entries).

Member: coproporphyrinogen III oxidase (coproporphyrin-forming) (EC 1.3.3.15). Genes: Psed_2895 (F4CMZ6)
  coproporphyrinogen III + 3 O2 = coproporphyrin III + 3 H2O2 [RHEA:43436]
Member: coproporphyrin ferrochelatase (EC 4.99.1.9). Genes: cpfC (Psed_3369, F4CYB9)
  Fe-coproporphyrin III + 2 H(+) = coproporphyrin III + Fe(2+) [RHEA:49572]
